Root gravitropism

Organism: Rosa chinensis
Source: Plant Reactome R-RCH-9928372; GO: gravitropism (GO:0009630)

Inferred computationally, by protein orthology, from the curated rice pathway; names of forms and residue numbers follow that pathway's proteins.

Part of: Gravitropism under normal or artificial gravity environments
Child pathways:
- Starch biosynthesis
- Gravity sensing and statolith sedimentation
- Polar auxin transport
- Root angle formation: elongation and curvature response

Participating genes (sub-pathways included) (53): LOC112164844, LOC112164947, LOC112165020, LOC112165575, LOC112166373, LOC112167733, LOC112167743, LOC112168430, LOC112168892, LOC112170366, LOC112171355, LOC112172407, LOC112172955, LOC112174368, LOC112174517, LOC112175472, LOC112176471, LOC112176707, LOC112178754, LOC112178778, LOC112182154, LOC112182259, LOC112182379, LOC112182389, LOC112183043, LOC112183427, LOC112184253, LOC112185595, LOC112187003, LOC112187415, LOC112188857, LOC112189670, LOC112189963, LOC112190490, LOC112191514, LOC112191997, LOC112192023, LOC112192168, LOC112193609, LOC112193680, LOC112197794, LOC112197923, LOC112197974, LOC112198314, LOC112200029, LOC112200222, LOC112200691, LOC112201539, LOC121048790, RchiOBHm_Chr1g0318061, RchiOBHm_Chr5g0040911, RchiOBHm_Chr5g0072721, RchiOBHm_Chr6g0252131
Oryza sativa Japonica Group genes: CPK13, CPK5, RBOHE, RBOHF